Malonyl-CoA biosynthesis in Acinetobacter beijerinckii CIP 110307

Class: Lipid metabolism. Proteins placed by automatic annotation (unreviewed entries).

Sub-pathway: malonyl-CoA from acetyl-CoA
Step 1 of 1: biotin carboxylase (EC 6.3.4.14). Genes: F933_02667 (N9FHW9)
  N(6)-biotinyl-L-lysyl-[protein] + hydrogencarbonate + ATP = N(6)-carboxybiotinyl-L-lysyl-[protein] + ADP + phosphate + H(+) [RHEA:13501]
Step 1 of 1: acetyl-CoA carboxytransferase (EC 2.1.3.15). Genes: accD (F933_02459, N9E534), accA (F933_01133, N9E901)
  N(6)-carboxybiotinyl-L-lysyl-[protein] + acetyl-CoA = N(6)-biotinyl-L-lysyl-[protein] + malonyl-CoA [RHEA:54728]
